A KEGG organism pathway
Organism: Francisella tularensis subsp. novicida U112 (Prokaryotes > Bacteria > other Gammaproteobacteria > Francisella)
Projected from a reference pathway through KEGG orthologs, so not all of it need apply to this organism.

Reactions
2-Oxo-3-hydroxy-4-phosphobutanoate <=> O-Phospho-4-hydroxy-L-threonine. O-Phospho-4-hydroxy-L-threonine + 2-Oxoglutarate <=> 2-Oxo-3-hydroxy-4-phosphobutanoate + L-Glutamate (R05085, EC 2.6.1.52). Catalysed by phosphoserine aminotransferase: serC (FTN_0955).
D-Ribose 5-phosphate + D-Glyceraldehyde 3-phosphate + L-Glutamine => Pyridoxal phosphate. D-Ribose 5-phosphate + D-Glyceraldehyde 3-phosphate + L-Glutamine <=> Pyridoxal phosphate + L-Glutamate + 3 H2O + Orthophosphate (R10089, EC 4.3.3.6). Catalysed by pyridoxal 5'-phosphate synthase pdxS subunit: FTN_0601; pyridoxal 5'-phosphate synthase pdxT subunit: FTN_0602.
O-Phospho-4-hydroxy-L-threonine => 4-Hydroxy-L-threonine. O-Phospho-4-hydroxy-L-threonine + H2O <=> 4-Hydroxy-L-threonine + Orthophosphate (R05086, EC 4.2.3.1). Catalysed by threonine synthase: thrC (FTN_0527), FTN_1044.
Pyridoxal => Pyridoxal phosphate. ATP + Pyridoxal <=> ADP + Pyridoxal phosphate (R00174, EC 2.7.1.35). Catalysed by pyridoxine kinase: pdxY (FTN_0202).
Pyridoxine => Pyridoxine phosphate. ATP + Pyridoxine <=> ADP + Pyridoxine phosphate (R01909, EC 2.7.1.35). Catalysed by pyridoxine kinase: pdxY.
Pyridoxamine => Pyridoxamine phosphate. ATP + Pyridoxamine <=> ADP + Pyridoxamine phosphate (R02493, EC 2.7.1.35). Catalysed by pyridoxine kinase: pdxY.

The pathway described above: Vitamin B6 metabolism - Francisella tularensis subsp. novicida U112
KEGG pathway ftn00750
Class: Metabolism > Metabolism of cofactors and vitamins

Modules complete in this genome
Pyridoxal phosphate biosynthesis, R5P + glyceraldehyde-3P + glutamine => pyridoxal-P (M00916)
